A KEGG organism pathway
Organism: Campylobacter showae (Prokaryotes > Bacteria > Campylobacterota > Campylobacter)
Projected from a reference pathway through KEGG orthologs, so not all of it need apply to this organism.

## Reactions
* beta-Alanine => Pantothenate. ATP + (R)-Pantoate + beta-Alanine <=> AMP + Diphosphate + Pantothenate (R02473, EC 6.3.2.1). Catalysed by pantoate--beta-alanine ligase: panC (CSHOW_1577).
* L-Aspartate => beta-Alanine. L-Aspartate <=> beta-Alanine + CO2 (R00489, EC 4.1.1.11). Catalysed by aspartate 1-decarboxylase: panD (CSHOW_1955).
* 3-Ureidopropionate <=> beta-Alanine. 3-Ureidopropionate + H2O <=> beta-Alanine + CO2 + Ammonia (R00905, EC 3.5.1.6). Catalysed by beta-ureidopropionase / N-carbamoyl-L-amino-acid hydrolase: CSHOW_0055.
* 3-Aminopropanal => beta-Alanine. 3-Aminopropanal + NAD+ + H2O <=> beta-Alanine + NADH + H+ (R00904, EC 1.2.1.3). Catalysed by aldehyde dehydrogenase (NAD+): aldB (CSHOW_0173).
* 4-Aminobutyraldehyde => 4-Aminobutanoate. 4-Aminobutyraldehyde + NAD+ + H2O <=> 4-Aminobutanoate + NADH + H+ (R02549, EC 1.2.1.3). Catalysed by aldehyde dehydrogenase (NAD+): aldB.

## Compounds on the reference map, across all species
Acetyl-CoA; L-Aspartate; Malonyl-CoA; beta-Alanine; Propanoyl-CoA; Uracil; L-Histidine; 3-Oxopropanoate; Spermidine; 4-Aminobutanoate; Malonate; Carnosine; 5,6-Dihydrouracil; 4-Aminobutyraldehyde; Spermine; Propynoate; Pantothenate; Propenoyl-CoA; 1,3-Diaminopropane; 3-Hydroxypropanoate; N-Acetyl-beta-alanine; beta-Alanyl-N(pi)-methyl-L-histidine; beta-Alanyl-CoA; 3-Ureidopropionate; D-4'-Phosphopantothenate; Quinolinate; beta-Alanyl-L-arginine; beta-Alanyl-L-lysine; 3-Aminopropanal; 3-Hydroxypropionyl-CoA; beta-Nitropropanoate; 3-Aminopropiononitrile

Name of this pathway: beta-Alanine metabolism - Campylobacter showae
KEGG pathway csho00410
Class: Metabolism > Metabolism of other amino acids

## Related pathways
* Fatty acid biosynthesis; Pyrimidine metabolism; Alanine, aspartate and glutamate metabolism; Arginine and proline metabolism; Cyanoamino acid metabolism; Propanoate metabolism; Pantothenate and CoA biosynthesis
